# Carbon fixation pathways in prokaryotes - Synechocystis sp. PCC 6803
KEGG pathway syn00720
Organism: Synechocystis sp. PCC 6803 (Prokaryotes > Bacteria > Cyanobacteriota > Synechocystis)
Projected from a reference pathway through KEGG orthologs, so not all of it need apply to this organism.
Class: Metabolism > Energy metabolism

Carbon fixation is an important pathway for autotrophs living in various environments. Plants and cyanobacteria fix CO2 as organic compounds using solar energy mainly by the reductive pentose phosphate cycle (also called Calvin cycle, Calvin-Benson cycle, or Calvin-Benson-Bassham cycle). There are, at least, five additional carbon fixation pathways known to exist in autotrophic bacteria and archaea, which differ in reducing compounds, energy source, and oxygen sensitivity of enzymes. (i) The reductive citric acid cycle (Arnon-Buchanan cycle) is found in microaerophiles and anaerobes, such as green sulfur bacteria. In one complete turn of this cycle, four molecules of CO2 are fixed by the enzymes that are sensitive to oxygen, resulting in the production of one molecule of oxaloacetate, which is itself an intermediate of the cycle. (ii) The reductive acetyl-CoA pathway (Wood-Ljungdahl pathway) is found in strictly anaerobic bacteria and archaea (Proteobacteria, Planctomycetes, Spirochaetes, and Euryarchaeota), some of which are methane-forming. A bifunctional enzyme, carbon monoxide dehydrogenase/acetyl-CoA synthase, catalyzes the reactions from CO2 to CO and from CO2 to a methyl group, and then to generate acetyl-CoA. (iii) The 3-hydroxypropionate bicycle is found in some green non-sulphur bacteria of the family Chloroflexaceae. In one complete turn of this bicycle, three molecules of bicarbonate are converted into one molecule of pyruvate. In addition, this bicycle provides the secondary benefit of useful intermediates for biosynthesis: acetyl-CoA, glyoxylate, and succinyl-CoA. (iv) The hydroxypropionate-hydroxybutyrate cycle is found in aerobic Crenarchaeota, Acidianus, Metallosphaera, and Sulfolobales. Some of the intermediates and the carboxylation reactions are the same as in the 3-hydroxypropionate bicycle. One complete turn of this cycle generates two molecules of acetyl-CoA, one of which is reutilized in the the cycle and the other is removed for cell material biosynthesis. (v) The dicarboxylate-hydroxybutyrate cycle was named after its intermediates: succinate (a kind of dicarboxylate) and hydroxybutyrate. This cycle has been found only in Ignicoccus hospitals, a strictly anaerobic hyperthermophilic archaea. Recent genome study suggests that this cycle may exist in Desulfurococcales (to which Ignicoccus belongs) and Thermoproteales (a taxon close to the origin of archaea). The first half of the cycle, from acetyl-CoA to succinate-CoA, corresponds to the reductive citric acid cycle and the latter half of the cycle, from succinate-CoA to two molecules of acetyl-CoA, corresponds to the hydroxypropionate-hydroxybutyrate cycle.

Phosphate acetyltransferase-acetate kinase pathway, acetyl-CoA => acetate (module M00579, complete in this genome):
(1) Acetyl-CoA <=> Acetyl phosphate. Acetyl-CoA + Orthophosphate <=> CoA + Acetyl phosphate (R00230, EC 2.3.1.8). Catalysed by phosphate acetyltransferase: pta (slr2132).
(2) Acetyl phosphate <=> Acetate. ATP + Acetate <=> ADP + Acetyl phosphate (R00315, EC 2.7.2.1). Catalysed by acetate kinase: ackA (sll1299).

Reductive citrate cycle (Arnon-Buchanan cycle) (module M00173, partly present):
(1) Acetyl-CoA => Pyruvate. 2 Reduced ferredoxin + Acetyl-CoA + CO2 + 2 H+ <=> 2 Oxidized ferredoxin + Pyruvate + CoA (R01196, EC 1.2.7.1). Catalysed by pyruvate-ferredoxin/flavodoxin oxidoreductase: nifJ (sll0741). Alternatively: Pyruvate + CoA + Oxidized flavodoxin <=> Acetyl-CoA + CO2 + Reduced flavodoxin (R10866, EC 1.2.8.1). Catalysed by pyruvate-ferredoxin/flavodoxin oxidoreductase: nifJ.
(2) Pyruvate => Phosphoenolpyruvate. ATP + Pyruvate + H2O <=> AMP + Phosphoenolpyruvate + Orthophosphate (R00199, EC 2.7.9.2). Catalysed by pyruvate, water dikinase: ppsA (slr0301).
(3) Phosphoenolpyruvate => Oxaloacetate. Orthophosphate + Oxaloacetate <=> H2O + Phosphoenolpyruvate + CO2 (R00345, EC 4.1.1.31). Catalysed by phosphoenolpyruvate carboxylase: ppc (sll0920).
(4) Oxaloacetate => (S)-Malate. (S)-Malate + NAD+ <=> Oxaloacetate + NADH + H+ (R00342, EC 1.1.1.37). Catalysed by malate dehydrogenase: citH (sll0891).
(5) (S)-Malate <=> Fumarate. (S)-Malate <=> Fumarate + H2O (R01082, EC 4.2.1.2). Catalysed by fumarate hydratase, class II: fumC (slr0018).
(6) Fumarate <=> Succinate. Quinone + Succinate <=> Hydroquinone + Fumarate (R02164, EC 1.3.5.1). Catalysed by succinate dehydrogenase flavoprotein subunit: frdA (slr1233); succinate dehydrogenase iron-sulfur subunit: sdhB (sll0823), sdhB (sll1625); succinate dehydrogenase cytochrome b subunit: hdrB (slr0201).
(7) Succinate => Succinyl-CoA. ATP + Succinate + CoA <=> ADP + Orthophosphate + Succinyl-CoA (R00405, EC 6.2.1.5). Catalysed by succinyl-CoA synthetase alpha subunit: sucD (sll1557); succinyl-CoA synthetase beta subunit: sucC (sll1023).
(8) Succinyl-CoA => 2-Oxoglutarate. Reaction R01197. No gene is listed for this step.
(9) 2-Oxoglutarate => Isocitrate. Isocitrate + NADP+ <=> 2-Oxoglutarate + CO2 + NADPH + H+ (R00267, EC 1.1.1.42). Catalysed by isocitrate dehydrogenase: icd (slr1289).
(10) Isocitrate => cis-Aconitate. Isocitrate <=> cis-Aconitate + H2O (R01900, EC 4.2.1.3). Catalysed by aconitate hydratase 2 / 2-methylisocitrate dehydratase: slr0665.
(11) cis-Aconitate => Citrate. Citrate <=> cis-Aconitate + H2O (R01325, EC 4.2.1.3). Catalysed by aconitate hydratase 2 / 2-methylisocitrate dehydratase: slr0665.
(12) Citrate => (3S)-Citryl-CoA. Reaction R01322. No gene is listed for this step.
(13) (3S)-Citryl-CoA => Oxaloacetate + Acetyl-CoA. Reaction R00354. No gene is listed for this step.

Further reactions:
* Acetyl-CoA => Malonyl-CoA. ATP + Acetyl-CoA + HCO3- <=> ADP + Orthophosphate + Malonyl-CoA (R00742, EC 6.4.1.2). Catalysed by acetyl-CoA carboxylase, biotin carboxylase subunit: accC (sll0053); acetyl-CoA carboxylase carboxyl transferase subunit alpha: accA (sll0728); acetyl-CoA carboxylase carboxyl transferase subunit beta: accD (sll0336); acetyl-CoA carboxylase biotin carboxyl carrier protein: accB (slr0435).
* Acetoacetyl-CoA => Acetyl-CoA. 2 Acetyl-CoA <=> CoA + Acetoacetyl-CoA (R00238, EC 2.3.1.9). Catalysed by acetyl-CoA C-acetyltransferase: thl (slr1993).
* 10-Formyltetrahydrofolate => 5,10-Methenyltetrahydrofolate. 5,10-Methenyltetrahydrofolate + H2O <=> 10-Formyltetrahydrofolate + H+ (R01655, EC 3.5.4.9). Catalysed by methylenetetrahydrofolate dehydrogenase (NADP+) / methenyltetrahydrofolate cyclohydrolase: folD (sll0753).
* 5,10-Methenyltetrahydrofolate => 5,10-Methylenetetrahydrofolate. 5,10-Methylenetetrahydrofolate + NADP+ <=> 5,10-Methenyltetrahydrofolate + NADPH (R01220, EC 1.5.1.5). Catalysed by methylenetetrahydrofolate dehydrogenase (NADP+) / methenyltetrahydrofolate cyclohydrolase: folD.
* 5,10-Methylenetetrahydrofolate => 5-Methyltetrahydrofolate. 5-Methyltetrahydrofolate + NAD+ <=> 5,10-Methylenetetrahydrofolate + NADH + H+ (R07168, EC 1.5.1.54). Catalysed by methylenetetrahydrofolate reductase (NADH): slr2141.
* Acetate => Acetyl-CoA. ATP + Acetate + CoA <=> AMP + Diphosphate + Acetyl-CoA (R00235, EC 6.2.1.1). Catalysed by acetyl-CoA synthetase: acs (sll0542).

Compounds on the reference map, across all species:
CO2; Pyruvate; Acetyl-CoA; 2-Oxoglutarate; Acetate; Oxaloacetate; Succinate; Glyoxylate; Formate; Phosphoenolpyruvate; Malonyl-CoA; Succinyl-CoA; Propanoyl-CoA; Tetrahydrofolate; Fumarate; 5,10-Methylenetetrahydrofolate; (S)-Malate; Citrate; 3-Oxopropanoate; Acetyl phosphate; Succinate semialdehyde; 10-Formyltetrahydrofolate; CO; HCO3-; Isocitrate; Acetoacetyl-CoA; cis-Aconitate; 5-Methyltetrahydrofolate; 5,10-Methenyltetrahydrofolate; (3S)-Citryl-CoA; (S)-Methylmalonyl-CoA; Crotonoyl-CoA; Propenoyl-CoA; 4-Hydroxybutanoic acid; (3S)-Citramalyl-CoA; 3-Hydroxypropanoate; (S)-3-Hydroxybutanoyl-CoA; (R)-Methylmalonyl-CoA; L-Malyl-CoA; 3-Hydroxypropionyl-CoA; L-erythro-3-Methylmalyl-CoA; 2-Methylfumaryl-CoA; 4-Hydroxybutyryl-CoA; 3-Methylfumaryl-CoA

Modules complete in this genome:
* Phosphate acetyltransferase-acetate kinase pathway, acetyl-CoA => acetate (M00579)

Related pathways:
* Carbon fixation by Calvin cycle

References:
* Zarzycki J et al. Identifying the missing steps of the autotrophic 3-hydroxypropionate CO2 fixation cycle in Chloroflexus aurantiacus. Proc Natl Acad Sci U S A 106:21317-22 (2009) doi:10.1073/pnas.0908356106
* Teufel R et al. 3-hydroxypropionyl-coenzyme A dehydratase and acryloyl-coenzyme A reductase, enzymes of the autotrophic 3-hydroxypropionate/4-hydroxybutyrate cycle in the Sulfolobales. J Bacteriol 191:4572-81 (2009) doi:10.1128/JB.00068-09
* Huber H et al. A dicarboxylate/4-hydroxybutyrate autotrophic carbon assimilation cycle in the hyperthermophilic Archaeum Ignicoccus hospitalis. Proc Natl Acad Sci U S A 105:7851-6 (2008) doi:10.1073/pnas.0801043105
* Hugler M et al. Evidence for autotrophic CO2 fixation via the reductive tricarboxylic acid cycle by members of the epsilon subdivision of proteobacteria. J Bacteriol 187:3020-7 (2005) doi:10.1128/JB.187.9.3020-3027.2005
* Seravalli J et al. Rapid kinetic studies of acetyl-CoA synthesis: evidence supporting the catalytic intermediacy of a paramagnetic NiFeC species in the autotrophic Wood-Ljungdahl pathway. Biochemistry 41:1807-19 (2002) doi:10.1021/bi011687i
* Ljungdahl LG. The autotrophic pathway of acetate synthesis in acetogenic bacteria. Annu Rev Microbiol 40:415-50 (1986) PMID:3096193
